Organism: Bacillus safensis. Proteins placed by automatic annotation (unreviewed entries).

Sub-pathway: adenosylcobalamin from cob(II)yrinate a,c-diamide
Step 2 of 7: corrinoid adenosyltransferase (EC 2.5.1.17). Genes: yvqK (FX981_02307, A0A5C0WJ42)
  2 cob(II)yrinate a,c diamide + reduced [electron-transfer flavoprotein] + 2 ATP = 2 adenosylcob(III)yrinate a,c-diamide + 2 triphosphate + oxidized [electron-transfer flavoprotein] + 3 H(+) [RHEA:11528]
  2 cob(II)alamin + reduced [electron-transfer flavoprotein] + 2 ATP = 2 adenosylcob(III)alamin + 2 triphosphate + oxidized [electron-transfer flavoprotein] + 3 H(+) [RHEA:28671]

Pathway: adenosylcobalamin biosynthesis (cofactor biosynthesis) in Bacillus safensis.
